Organism: Vreelandella songnenensis. Proteins placed by automatic annotation (unreviewed entries).

Sub-pathway: pyridoxal 5'-phosphate from pyridoxine 5'-phosphate
Step 1 of 1: pyridoxal 5'-phosphate synthase (EC 1.4.3.5). Genes: pdxH (B0H98_102116, A0A2T0V5Y1)
  pyridoxine 5'-phosphate + O2 = pyridoxal 5'-phosphate + H2O2 [RHEA:15149]
  pyridoxamine 5'-phosphate + O2 + H2O = pyridoxal 5'-phosphate + H2O2 + NH4(+) [RHEA:15817]

Pathway: pyridoxal 5'-phosphate salvage (cofactor metabolism) in Vreelandella songnenensis.
